Tricarboxylic acid cycle in Chlamydomonas incerta

Class: Carbohydrate metabolism. Proteins placed by automatic annotation (unreviewed entries).

Sub-pathway: succinate from succinyl-CoA (ligase route)
Step 1 of 1: succinate--CoA ligase (ADP-forming) (EC 6.2.1.5). Genes: HXX76_002439 (A0A835TFA8), HXX76_005801 (A0A835TGB6)
  succinate + ATP + CoA = succinyl-CoA + ADP + phosphate [RHEA:17661]

Sub-pathway: fumarate from succinate (eukaryal route)
Step 1 of 1: succinate dehydrogenase (EC 1.3.5.1). Genes: HXX76_013416 (A0A835SHS2), HXX76_005112 (A0A835THS1)
  a quinone + succinate = fumarate + a quinol [RHEA:40523]
